Protein pupylation in Nocardioides agri

Class: Protein modification. Proteins placed by automatic annotation (unreviewed entries).

Other members. Genes: pafA (GON03_22245, A0A6L6XWX7)
